# Secondary metabolism > terpenoids > isoprenyl diphosphate biosynthesis > geranyl diphosphate synthase complex

Organism: Digitaria exilis
Source: MapMan bin assignment (PLAZA 5.0)

Secondary metabolism > terpenoids > isoprenyl diphosphate biosynthesis > geranyl diphosphate synthase complex > regulatory subunit SSU/IDS12 (1):
- Dexi1B01G0021710

Identifier: 9.1.3.1
Parent bin: Secondary metabolism > terpenoids > isoprenyl diphosphate biosynthesis
Child terms with annotated genes: Secondary metabolism > terpenoids > isoprenyl diphosphate biosynthesis > geranyl diphosphate synthase complex > regulatory subunit SSU/IDS12 (1)
